Organism: Rhodospirillum centenum SW. Proteins placed by automatic annotation (unreviewed entries).

Sub-pathway: pyridoxal 5'-phosphate from pyridoxal
Step 1 of 1: pyridoxal kinase (EC 2.7.1.35). Genes: pdxY (RC1_3931, B6IY99)
  pyridoxal + ATP = pyridoxal 5'-phosphate + ADP + H(+) [RHEA:10224]

Sub-pathway: pyridoxal 5'-phosphate from pyridoxine 5'-phosphate
Step 1 of 1: pyridoxal 5'-phosphate synthase (EC 1.4.3.5). Genes: pdxH (RC1_0584, B6IRD4)
  pyridoxine 5'-phosphate + O2 = pyridoxal 5'-phosphate + H2O2 [RHEA:15149]
  pyridoxamine 5'-phosphate + O2 + H2O = pyridoxal 5'-phosphate + H2O2 + NH4(+) [RHEA:15817]

Pathway: pyridoxal 5'-phosphate salvage (cofactor metabolism) in Rhodospirillum centenum SW.
